Organism: Sequoiadendron giganteum
Source: MapMan bin assignment (PLAZA 5.0)

Genes assigned to this bin (1):
- SEGI_37148

MapMan bin: RNA biosynthesis > RNA polymerase II-dependent transcription > transcription co-activation > SAGA complex > component CHR5
Identifier: 15.3.4.3.4
Parent bin: RNA biosynthesis > RNA polymerase II-dependent transcription > transcription co-activation > SAGA complex
